Organism: Pseudolysinimonas yzui. Proteins placed by automatic annotation (unreviewed entries).

Member: apolipoprotein N-acyltransferase (EC 2.3.1.269). Genes: lnt (GCM10011600_08520, A0A8J3GPA7)
  N-terminal S-1,2-diacyl-sn-glyceryl-L-cysteinyl-[lipoprotein] + a glycerophospholipid = N-acyl-S-1,2-diacyl-sn-glyceryl-L-cysteinyl-[lipoprotein] + a 2-acyl-sn-glycero-3-phospholipid + H(+) [RHEA:48228]

Pathway: lipoprotein biosynthesis (N-acyl transfer) (protein modification) in Pseudolysinimonas yzui.
